AGORA2 Streptococcus salivarius ERR2221359: genome-scale metabolic model of Streptococcus salivarius ERR2221359 (version 2.01)
AGORA2 reconstructs the metabolism of human-associated microbes: drafts from KBase/ModelSEED refined with the DEMETER pipeline (Heinken et al. 2023, PMID 36658342).

The model has 1012 reactions, 896 metabolites and 546 genes. Metabolites by compartment: cytosol 771, extracellular space 125.

Subsystems (reactions, genes):
- Exchange/demand reaction: 137, 110
- Transport, extracellular: 132, 91
- Glycerophospholipid metabolism: 113, 13
- Fatty acid synthesis: 77, 3
- Nucleotide interconversion: 54, 23
- Cell wall biosynthesis: 47, 21
- Glycolysis/gluconeogenesis: 28, 29
- Pyrimidine synthesis: 23, 17
- Valine, leucine, and isoleucine metabolism: 22, 13
- Methionine and cysteine metabolism: 22, 17
- Folate metabolism: 21, 13
- Ubiquinone and other terpenoid-quinone biosynthesis: 18, 0
- Peptide metabolism: 18, 3
- Starch and sucrose metabolism: 17, 7
- Arginine and proline metabolism: 15, 10
- Pyruvate metabolism: 14, 18
- NAD metabolism: 13, 10
- Purine synthesis: 11, 10
- Glycine, serine, alanine, and threonine metabolism: 11, 10
- Pyrimidine catabolism: 11, 7
- Vitamin B12 metabolism: 10, 0
- Aminosugar metabolism: 10, 9
- Histidine metabolism: 10, 11
- Phenylalanine metabolism: 10, 11
- Pentose phosphate pathway: 10, 9
- Purine catabolism: 9, 8
- Terpenoid backbone biosynthesis: 9, 0
- CoA synthesis: 8, 7
- Alanine and aspartate metabolism: 8, 8
- Tryptophan metabolism: 8, 7
- Vitamin B6 metabolism: 7, 6
- Galactose metabolism: 7, 9
- Lysine metabolism: 7, 3
- Citric acid cycle: 7, 2
- Heme synthesis: 7, 2
- Urea cycle: 6, 3
- Butanoate metabolism: 5, 9
- Reactions with no subsystem: 5, 6
- Squalene and cholesterol synthesis: 5, 5
- Vitamin B2 metabolism: 5, 6
- Nucleotide salvage pathway: 4, 4
- Glutathione metabolism: 4, 6
- Fructose and mannose metabolism: 4, 4
- Cholesterol metabolism: 3, 2
- Glutamate metabolism: 3, 3
- Inositol phosphate metabolism: 3, 1
- Propanoate metabolism: 3, 3
- Tyrosine metabolism: 3, 5
- Unassigned: 3, 3
- Fatty acid oxidation: 2, 3
- Nucleotide sugar metabolism: 2, 2
- tRNA Charging: 2, 1
- Sulfur metabolism: 2, 7
- Others: 2, 2
- ROS detoxification: 2, 2
- Thiamine metabolism: 2, 2
- Benzoate degradation: 1, 1
- Pentose and glucuronate interconversions: 1, 1
- Biotin metabolism: 1, 3
- Aminobenzoate degradation: 1, 1
- Tetrahydrobiopterin metabolism: 1, 1
- Miscellaneous: 1, 2
- Glyoxylate and dicarboxylate metabolism: 1, 1
- Oxidative phosphorylation: 1, 1
- Plant polysaccharide degradation: 1, 1
- Lipoate metabolism: 1, 1
- Lipopolysaccharide biosynthesis: 1, 1